Organism: Solanum tuberosum
Source: MapMan bin assignment (Mercator4 v7, UniTato)

Component *(NYC1) (1):
Soltu.DM.07G010570

MapMan bin: Coenzyme metabolism > chlorophyll metabolism > chlorophyll cycle > chlorophyll b reductase complex
Identifier: 7.15.2.3
Parent bin: Coenzyme metabolism > chlorophyll metabolism > chlorophyll cycle
Child terms with annotated genes: Coenzyme metabolism > chlorophyll metabolism > chlorophyll cycle > chlorophyll b reductase complex > component *(NYC1) (1)
